Myo-inositol biosynthesis in Prunus yedoensis var. nudiflora

Class: Polyol metabolism. Proteins placed by automatic annotation (unreviewed entries).

Sub-pathway: myo-inositol from D-glucose 6-phosphate
Step 1 of 2: inositol-3-phosphate synthase (EC 5.5.1.4). Genes: Pyn_28007 (A0A314UGW2), Pyn_12877 (A0A314XKC5)
  D-glucose 6-phosphate = 1D-myo-inositol 3-phosphate [RHEA:10716]
Step 2 of 2: inositol-phosphate phosphatase (EC 3.1.3.25). Genes: Pyn_02344 (A0A314Y9J8), Pyn_37730 (A0A314ZFP4)
  a myo-inositol phosphate + H2O = myo-inositol + phosphate [RHEA:24056]
